Organism: Tessaracoccus defluvii. Proteins placed by automatic annotation (unreviewed entries).

Sub-pathway: 7,8-dihydroneopterin triphosphate from GTP
Step 1 of 1: GTP cyclohydrolase I (EC 3.5.4.16). Genes: folE (H9L22_17975, A0A7H0H5Y0)
  GTP + H2O = 7,8-dihydroneopterin 3'-triphosphate + formate + H(+) [RHEA:17473]

Pathway: 7,8-dihydroneopterin triphosphate biosynthesis (cofactor biosynthesis) in Tessaracoccus defluvii.
